Lipopolysaccharide Biosynthesis / Recycling in Bacillus okuhidensis DSM 13666
Subsystem of EMBL GEMs Bacillus okuhidensis DSM 13666, a genome-scale metabolic model of Bacillus okuhidensis DSM 13666. It holds 4 reactions.
The model file names no subsystems; reactions are grouped by the subsystem or pathway that their identifiers have in BiGG, VMH, KEGG or MetaCyc, so a group may be only a fragment of its pathway.

1. Galactosyltransferase LPS O antigen biosynthesis
   Undecaprenyl phosphate + UDPgalactose -> UMP + Undecaprenyl-diphosphate-galactose  (cytosol)

2. Rhamnosyl transferase LPS O antigen biosynthesis
   DTDP-L-rhamnose + Undecaprenyl-diphosphate-galactose -> DTDP + H+ + Undecaprenyl-diphosphate-galactose-rhamnose  (cytosol)

3. Mannosyl transferase LPS O antigen biosynthesis
   GDP-D-mannose + Undecaprenyl-diphosphate-galactose-rhamnose -> GDP + H+ + Undecaprenyl-diphosphate-galactose-rhamnose-mannose  (cytosol)

4. Abequosyl transferase LPS O antigen biosynthesis
   Undecaprenyl-diphosphate-galactose-rhamnose-mannose + CDP-abequose -> CDP + H+ + Undecaprenyl diphosphate galactose-rhamnose-mannose-abequose  (cytosol)